# Cell cycle organisation > cytokinesis > cell-plate formation > SNARE cell-plate vesicle fusion complex > Qc-SNARE component SYP71

Organism: Triticum aestivum
Source: MapMan bin assignment (PLAZA 5.0)

Genes assigned to this bin (6):
LOC123144463, LOC123182968, LOC123067018, LOC123116092, TraesCS1D03G0486600, LOC123121329

Identifier: 13.4.2.3.3
Parent bin: Cell cycle organisation > cytokinesis > cell-plate formation > SNARE cell-plate vesicle fusion complex
